Organism: Bifidobacterium eulemuris. Proteins placed by automatic annotation (unreviewed entries).

Sub-pathway: FAD from FMN
Step 1 of 1: FAD synthase (EC 2.7.7.2); riboflavin kinase (EC 2.7.1.26). Genes: BE0216_05115 (A0A261G9C6)
  FMN + ATP + H(+) = FAD + diphosphate [RHEA:17237]
  riboflavin + ATP = FMN + ADP + H(+) [RHEA:14357]

Pathway: FAD biosynthesis (cofactor biosynthesis) in Bifidobacterium eulemuris.
